Vesicle trafficking > Golgi-ER retrograde trafficking > protein cargo receptor activities > cargo receptor (ERV-A)
Sorghum bicolor, MapMan bin assignment (PLAZA 5.0)

Identifier: 22.2.2.1
Parent bin: Vesicle trafficking > Golgi-ER retrograde trafficking > protein cargo receptor activities

Genes assigned to this bin (4):
LOC8057460, LOC8077033, LOC8083699, LOC8085400
